Pectin degradation in Chitinophaga dinghuensis

Class: Glycan metabolism. Proteins placed by automatic annotation (unreviewed entries).

Sub-pathway: 2-dehydro-3-deoxy-D-gluconate from pectin
Step 1 of 5: pectinesterase (EC 3.1.1.11). Genes: CLV59_107233 (A0A327VSC3), CLV59_10482 (A0A327VXY6)
  [(1->4)-alpha-D-galacturonosyl methyl ester](n) + n H2O = [(1->4)-alpha-D-galacturonosyl](n) + n methanol + n H(+) [RHEA:22380]
Step 4 of 5: 5-dehydro-4-deoxy-D-glucuronate isomerase (EC 5.3.1.17). Genes: kduI (CLV59_10379, A0A327W2V6)
  5-dehydro-4-deoxy-D-glucuronate = 3-deoxy-D-glycero-2,5-hexodiulosonate [RHEA:23896]
